Organism: Eragrostis curvula
Source: MapMan bin assignment (PLAZA 5.0)

Genes assigned to this bin (7):
EJB05_03961, EJB05_14811, EJB05_05082, EJB05_09971, EJB05_14846, EJB05_03964, EJB05_00346

MapMan bin: Protein modification > glycosylation > O-linked glycosylation > hydroxyproline O-linked glycosylation > hydroxyproline-O-galactosyltransferase (GALT)
Identifier: 18.1.2.1.5
Parent bin: Protein modification > glycosylation > O-linked glycosylation > hydroxyproline O-linked glycosylation
